Organism: Asparagus officinalis
Source: MapMan bin assignment (PLAZA 5.0)

Subgroup 1 (3):
evm.TU.AsparagusV1_02.167.V1.1, evm.TU.AsparagusV1_06.535.V1.1, evm.TU.AsparagusV1_07.254.V1.1

UAP56-associated factor (2):
evm.TU.AsparagusV1_01.520.V1.1 evm.TU.AsparagusV1_05.1977.V1.1

MapMan bin: RNA processing > messenger ribonucleoparticle (mRNP) export > TREX/THO mRNP trafficking complex > mRNA export adaptor activities
Identifier: 16.10.1.2
Parent bin: RNA processing > messenger ribonucleoparticle (mRNP) export > TREX/THO mRNP trafficking complex
Child terms with annotated genes: RNA processing > messenger ribonucleoparticle (mRNP) export > TREX/THO mRNP trafficking complex > mRNA export adaptor activities > mRNA-binding adaptor (ALY/Tho4) (3); RNA processing > messenger ribonucleoparticle (mRNP) export > TREX/THO mRNP trafficking complex > mRNA export adaptor activities > UAP56-associated factor (UIEF) (2)
